A KEGG organism pathway
Organism: Lonchura striata (white-rumped munia) (Eukaryotes > Animals > Birds > Passeriformes)
Derived from the reference map by orthology, which does not show that the pathway is active here.

## Genes
- CLTA (110472304): clathrin light chain A isoform X1 [K04644]
- CLTB (110470790): clathrin light chain B isoform X1 [K04645]
- CLTC (110467659): clathrin heavy chain 1 isoform X1 [K04646]
- CLTCL1 (110481355): clathrin heavy chain 2 isoform X1 [K04646]
- AP2A2 (110484479): AP-2 complex subunit alpha-2 isoform X1 [K11824]
- AP2B1 (110482057): AP-2 complex subunit beta isoform X1 [K11825]
- AP2M1 (110477890): AP-2 complex subunit mu isoform X1 [K11826]
- AP2S1 (110481235): AP-2 complex subunit sigma [K11827]
- AP3D1 (110469482): AP-3 complex subunit delta-1 isoform X2 [K12396]
- AP3B1 (110471295): AP-3 complex subunit beta-1 isoform X1 [K12397]
- AP3B2 (110483913): AP-3 complex subunit beta-2 [K12397]
- AP3M2 (110473408): AP-3 complex subunit mu-2 [K12398]
- AP3M1 (110480816): AP-3 complex subunit mu-1 [K12398]
- AP3S2 (110476659): AP-3 complex subunit sigma-2 [K12399]
- AP3S1 (110479135): AP-3 complex subunit sigma-1 isoform X1 [K12399]
- BLOC1S1 (110483542): biogenesis of lysosome-related organelles complex 1 subunit 1 [K20185]
- BLOC1S2 (110475050): biogenesis of lysosome-related organelles complex 1 subunit 2 isoform X1 [K16750]
- BLOC1S3 (110474903): biogenesis of lysosome-related organelles complex 1 subunit 3 [K20186]
- BLOC1S4 (110469687): biogenesis of lysosome-related organelles complex 1 subunit 4 [K08366]
- BLOC1S5 (110472659): biogenesis of lysosome-related organelles complex 1 subunit 5 [K20187]
- BLOC1S6 (110474255): biogenesis of lysosome-related organelles complex 1 subunit 6 [K20188]
- SNAPIN (110476849): SNARE-associated protein Snapin [K20002]
- DTNBP1 (110483362): dysbindin isoform X1 [K20189]
- VAMP8 (110478278): vesicle-associated membrane protein 8 [K08512]
- SNAP29 (110481301): synaptosomal-associated protein 29 [K08509]
- STX17 (110469694): syntaxin-17 isoform X1 [K08491]
- MCOLN1 (110481142): mucolipin-1 [K04992]
- SUMF1 (110469848): formylglycine-generating enzyme [K13444; EC 1.8.3.7]
- CLN8 (110482177): protein CLN8 [K12360]
- CLN6 (110480143): ceroid-lipofuscinosis neuronal protein 6 [K12359]
- LYSET (110476413): lysosomal enzyme trafficking factor [K26747]
- GNPTAB (110473676): N-acetylglucosamine-1-phosphotransferase subunits alpha/beta isoform X1 [K08239; EC 2.7.8.17]
- GNPTG (110477751): N-acetylglucosamine-1-phosphotransferase subunit gamma isoform X1 [K10087]
- NAGPA (110470214): N-acetylglucosamine-1-phosphodiester alpha-N-acetylglucosaminidase [K01125; EC 3.1.4.45]
- IGF2R (110476046): cation-independent mannose-6-phosphate receptor [K06564]
- M6PR (110472327): cation-dependent mannose-6-phosphate receptor [K10089]
- SCARB2 (110470149): lysosome membrane protein 2 isoform X1 [K12384]
- AP1G1 (110468754): AP-1 complex subunit gamma-1 isoform X1 [K12391]
- AP1B1 (110474147): AP-1 complex subunit beta-1 isoform X1 [K12392]
- AP1M1 (110475739): AP-1 complex subunit mu-1 [K12393]
- AP1M2 (110481107): AP-1 complex subunit mu-2 [K12393]
- AP1S2 (110471611): AP-1 complex subunit sigma-2 isoform X1 [K12394]
- AP1S3 (110483643): AP-1 complex subunit sigma-3 isoform X1 [K12395]
- AP4E1 (110474230): AP-4 complex subunit epsilon-1 [K12400]
- AP4B1 (110473471): AP-4 complex subunit beta-1 [K12401]
- AP4S1 (110475303): AP-4 complex subunit sigma-1 isoform X4 [K12403]
- GGA2 (110479538): ADP-ribosylation factor-binding protein GGA2 [K12404]
- GGA1 (110483824): ADP-ribosylation factor-binding protein GGA1 [K12404]
- GGA3 (110484068): ADP-ribosylation factor-binding protein GGA3 isoform X1 [K12404]
- AP5M1 (110472701): LOW QUALITY PROTEIN: AP-5 complex subunit mu-1 [K19023]
- AP5S1 (110471739): AP-5 complex subunit sigma-1 [K19024]
- AP5Z1 (110481025): AP-5 complex subunit zeta-1 [K19025]
- SPG11 (110477566): spatacsin [K19026]
- ZFYVE26 (110473994): zinc finger FYVE domain-containing protein 26 [K19027]
- CLN5 (110480233): bis(monoacylglycero)phosphate synthase CLN5 [K12390]
- VPS29 (110478158): vacuolar protein sorting-associated protein 29 [K18467]
- VPS35 (110475960): vacuolar protein sorting-associated protein 35 isoform X1 [K18468]
- VPS26B (110468173): vacuolar protein sorting-associated protein 26B [K18466]
- VPS26A (110469884): LOW QUALITY PROTEIN: vacuolar protein sorting-associated protein 26A [K18466]
- RAB7A (110471531): ras-related protein Rab-7a [K07897; EC 3.6.5.2]
- PLEKHM1 (110475636): pleckstrin homology domain-containing family M member 1 [K23282]
- 110479041: LOW QUALITY PROTEIN: V-type proton ATPase catalytic subunit A [K02145; EC 7.1.2.2]
- ATP6V1A (110480867): V-type proton ATPase catalytic subunit A [K02145; EC 7.1.2.2]
- ATP6V1B1 (110468720): V-type proton ATPase subunit B, kidney isoform [K02147]
- ATP6V1B2 (110477347): V-type proton ATPase subunit B, brain isoform [K02147]
- ATP6V1C2 (110467947): V-type proton ATPase subunit C 2 [K02148]
- 110479268: V-type proton ATPase subunit C 1 [K02148]
- ATP6V1C1 (110481122): V-type proton ATPase subunit C 1 [K02148]
- ATP6V1D (110473991): V-type proton ATPase subunit D [K02149]
- 110472920: V-type proton ATPase subunit E 1 [K02150]
- ATP6V1E1 (110482589): V-type proton ATPase subunit E 1 [K02150]
- ATP6V1F (110479575): V-type proton ATPase subunit F [K02151]
- ATP6V1G3 (110479971): V-type proton ATPase subunit G 3 [K02152]
- ATP6V1G1 (110480258): V-type proton ATPase subunit G 1 [K02152]
- ATP6V1H (110484772): V-type proton ATPase subunit H [K02144]
- TCIRG1 (110467580): V-type proton ATPase 116 kDa subunit a 3 [K02154]
- ATP6V0A2 (110471786): V-type proton ATPase 116 kDa subunit a 2 isoform X1 [K02154]
- ATP6V0A1 (110471840): V-type proton ATPase 116 kDa subunit a 1 isoform X1 [K02154]
- ATP6V0A4 (110473864): V-type proton ATPase 116 kDa subunit a 4 [K02154]
- ATP6V0B (110469478): V-type proton ATPase 21 kDa proteolipid subunit c'' [K03661]
- ATP6V0C (110470181): V-type proton ATPase 16 kDa proteolipid subunit c [K02155]
- ATP6V0D1 (110476286): V-type proton ATPase subunit d 1 [K02146]
- ATP6V0D2 (110477477): V-type proton ATPase subunit d 2 [K02146]
- ATP6V0E1 (110471454): V-type proton ATPase subunit e 1 [K02153]
- 110473689: V-type proton ATPase subunit e 2 [K02153]
- 110483311: V-type proton ATPase subunit e 2 [K02153]
- ATP6AP1 (110483495): V-type proton ATPase subunit S1 [K03662]
- DMXL2 (110474234): dmX-like protein 2 isoform X1 [K24155]
- DMXL1 (110479163): dmX-like protein 1 isoform X1 [K24155]
- ROGDI (110470167): protein rogdi homolog isoform X1 [K24628]
- WDR7 (110478603): WD repeat-containing protein 7 [K24738]
- NCOA7 (110479688): nuclear receptor coactivator 7 isoform X1 [K25442]
- LAMP1 (110478765): lysosome-associated membrane glycoprotein 1 [K06528]
- LAMP2 (110480502): lysosome-associated membrane glycoprotein 2 isoform X1 [K06528]
- LAMP3 (110477664): lysosome-associated membrane glycoprotein 3 [K06562]
- LAMP5 (110475844): lysosome-associated membrane glycoprotein 5 [K28774]
- CD63 (110482130): CD63 antigen [K06497]
- CD164 (110483699): sialomucin core protein 24 [K06546]
- VAMP7 (110477967): vesicle-associated membrane protein 7 isoform X1 [K08515]
- ARL8A (110469154): ADP-ribosylation factor-like protein 8A [K07955]
- ARL8B (110469844): ADP-ribosylation factor-like protein 8B [K07955]
- 110483492: ADP-ribosylation factor-like protein 8B [K07955]
- VPS11 (110470437): vacuolar protein sorting-associated protein 11 homolog [K20179]
- VPS16 (110468725): vacuolar protein sorting-associated protein 16 homolog [K20180]
- VPS18 (110472091): vacuolar protein sorting-associated protein 18 homolog [K20181]
- VPS33A (110478155): vacuolar protein sorting-associated protein 33A [K20182]
- VPS39 (110472116): vam6/Vps39-like protein [K20183]
- VPS41 (110479369): vacuolar protein sorting-associated protein 41 homolog isoform X1 [K20184]
- KXD1 (110478474): kxDL motif-containing protein 1 [K20818]
- BORCS5 (110472950): BLOC-1-related complex subunit 5 [K20819]
- BORCS6 (110479222): BLOC-1-related complex subunit 6 [K20820]
- BORCS7 (110473582): BLOC-1-related complex subunit 7 isoform X1 [K20821]
- MTOR (110474443): serine/threonine-protein kinase mTOR isoform X2 [K07203; EC 2.7.11.1]
- RPTOR (110472422): regulatory-associated protein of mTOR [K07204]
- 110469021: DEP domain-containing mTOR-interacting protein [K20402]
- DEPTOR (110479327): DEP domain-containing mTOR-interacting protein [K20402]
- MLST8 (110482109): target of rapamycin complex subunit LST8 [K08266]
- TELO2 (110470207): telomere length regulation protein TEL2 homolog isoform X1 [K11137]
- TTI1 (110479804): TELO2-interacting protein 1 homolog isoform X1 [K20403]
- 110467892: ras-related GTP-binding protein A [K16185]
- RRAGD (110478746): ras-related GTP-binding protein D [K16186]
- RRAGC (110484293): ras-related GTP-binding protein C [K16186]
- LAMTOR1 (110473123): ragulator complex protein LAMTOR1 [K20397]
- LAMTOR2 (110471516): ragulator complex protein LAMTOR2 isoform X1 [K20398]
- LAMTOR3 (110481573): ragulator complex protein LAMTOR3 [K04370]
- LAMTOR5 (110469192): ragulator complex protein LAMTOR5 [K16344]
- MEAK7 (110476364): MTOR-associated protein MEAK7 [K27947]
- MITF (110481903): microphthalmia-associated transcription factor isoform X1 [K09455]
- SLC38A9 (110472553): neutral amino acid transporter 9 isoform X1 [K14995]
- GPR155 (110482892): lysosomal cholesterol signaling protein [K28455]
- TLR7 (110469812): toll-like receptor 7 [K05404]
- TLR3 (110485041): toll-like receptor 3 [K05401]
- LITAF (110474522): lipopolysaccharide-induced tumor necrosis factor-alpha factor [K19363]
- FIG4 (110483711): polyphosphoinositide phosphatase [K22913; EC 3.1.3.-]
- PIKFYVE (110471078): 1-phosphatidylinositol 3-phosphate 5-kinase isoform X1 [K00921; EC 2.7.1.150]
- ENTPD4 (110483778): ectonucleoside triphosphate diphosphohydrolase 4 [K12305; EC 3.6.1.6]
- HGSNAT (110471714): heparan-alpha-glucosaminide N-acetyltransferase isoform X1 [K10532; EC 2.3.1.78]
- MCOLN2 (110470390): LOW QUALITY PROTEIN: mucolipin-2 [K04993]
- MCOLN3 (110468719): mucolipin-3 [K04994]
- LAPTM4A (110467922): lysosomal-associated transmembrane protein 4A isoform X1 [K12387]
- LAPTM5 (110469544): lysosomal-associated transmembrane protein 5 isoform X1 [K12387]
- LAPTM4B (110477462): lysosomal-associated transmembrane protein 4B [K12387]
- SLC11A1 (110468400): natural resistance-associated macrophage protein 1 isoform X1 [K12347]
- MFSD8 (110476549): major facilitator superfamily domain-containing protein 8 [K12307]
- CLCN7 (110480561): H(+)/Cl(-) exchange transporter 7 [K05016]
- 110481452: H(+)/Cl(-) exchange transporter 7 [K05016]
- OSTM1 (110483702): osteopetrosis-associated transmembrane protein 1 [K23863]
- TPCN1 (110481368): two pore channel protein 1 isoform X1 [K16896]
- TPCN2 (110469636): two pore channel protein 2 [K14077]
- 110480217: endosomal/lysosomal potassium channel TMEM175 [K24915]
- TMEM175 (110481614): endosomal/lysosomal potassium channel TMEM175 [K24915]
- NPC1 (110482374): NPC intracellular cholesterol transporter 1 isoform X1 [K12385]
- NPC2 (110477220): NPC intracellular cholesterol transporter 2 [K13443]
- ABCA2 (110472179): ATP-binding cassette sub-family A member 2 isoform X1 [K05642]
- ABCA5 (110474445): cholesterol transporter ABCA5 [K05648]
- VPS13A (110470680): intermembrane lipid transfer protein VPS13A isoform X1 [K19525]
- VPS13C (110483954): intermembrane lipid transfer protein VPS13C isoform X1 [K19525]
- OSBP (110485044): oxysterol-binding protein 1 [K20456]
- OSBPL1A (110482365): oxysterol-binding protein-related protein 1 isoform X1 [K20174]
- OSBPL2 (110483608): oxysterol-binding protein-related protein 2 [K20174]
- OSBPL5 (110468656): oxysterol-binding protein-related protein 5 isoform X1 [K20464]
- OSBPL3 (110474650): oxysterol-binding protein-related protein 3 isoform X1 [K20463]
- OSBPL7 (110478684): oxysterol-binding protein-related protein 7 [K20463]
- OSBPL6 (110482894): oxysterol-binding protein-related protein 6 isoform X1 [K20463]
- SLC2A6 (110477703): LOW QUALITY PROTEIN: solute carrier family 2, facilitated glucose transporter member 6 [K08144]
- SLC29A3 (110469910): equilibrative nucleoside transporter 3 [K15014]
- SLC29A1 (110481692): equilibrative nucleoside transporter 1 [K15014]
- SLC36A4 (110478407): neutral amino acid uniporter 4 [K14209]
- 110482738: proton-coupled amino acid transporter 1 isoform X1 [K14209]
- SLC15A4 (110478433): solute carrier family 15 member 4 [K14638]
- CTNS (110467681): cystinosin [K12386]
- SLC17A5 (110483691): LOW QUALITY PROTEIN: sialin [K12301]
- ABCB9 (110471770): ABC-type oligopeptide transporter ABCB9 [K05656]
- CTSA (110479786): lysosomal protective protein [K13289; EC 3.4.16.5]
- CTSB (110481443): cathepsin B [K01363; EC 3.4.22.1]
- CTSC (110478418): dipeptidyl peptidase 1 [K01275; EC 3.4.14.1]
- CTSD (110468643): cathepsin D [K01379; EC 3.4.23.5]
- CTSE (110473079): cathepsin E [K01382; EC 3.4.23.34]
- 110477989: cathepsin E-A [K01382; EC 3.4.23.34]
- 110475735: mast cell protease 1A [K01319; EC 3.4.21.20]
- 110480577: cathepsin G [K01319; EC 3.4.21.20]
- CTSH (110476644): pro-cathepsin H [K01366; EC 3.4.22.16]
- CTSK (110476861): cathepsin K [K01371; EC 3.4.22.38]
- CTSL (110471009): procathepsin L [K01365; EC 3.4.22.15]
- 110477893: cathepsin L1 [K01365; EC 3.4.22.15]
- CTSO (110478234): cathepsin O [K01374; EC 3.4.22.42]
- 110476808: cathepsin S [K01368; EC 3.4.22.27]
- CTSZ (110483614): cathepsin Z isoform X1 [K08568; EC 3.4.18.1]
- LGMN (110471370): legumain [K01369; EC 3.4.22.34]
- TPP1 (110474958): tripeptidyl-peptidase 1 [K01279; EC 3.4.14.9]
- GLA (110472638): alpha-galactosidase A [K01189; EC 3.2.1.22]
- GLB1 (110471048): beta-galactosidase [K12309; EC 3.2.1.23]
- GAA (110472472): lysosomal alpha-glucosidase [K12316; EC 3.2.1.20]
- 110475464: lysosomal alpha-glucosidase isoform X1 [K12316; EC 3.2.1.20]
- 110471546: lysosomal acid glucosylceramidase [K01201; EC 3.2.1.45]
- 110471547: lysosomal acid glucosylceramidase [K01201; EC 3.2.1.45]
- 110471575: lysosomal acid glucosylceramidase [K01201; EC 3.2.1.45]
- IDUA (110480219): alpha-L-iduronidase isoform X1 [K01217; EC 3.2.1.76]
- NAGA (110483094): alpha-N-acetylgalactosaminidase [K01204; EC 3.2.1.49]
- NAGLU (110471917): alpha-N-acetylglucosaminidase [K01205; EC 3.2.1.50]
- GALC (110476194): galactocerebrosidase isoform X1 [K01202; EC 3.2.1.46]
- GUSB (110482007): beta-glucuronidase [K01195; EC 3.2.1.31]
- FUCA1 (110475353): tissue alpha-L-fucosidase [K01206; EC 3.2.1.51]
- FUCA2 (110475916): plasma alpha-L-fucosidase isoform X1 [K01206; EC 3.2.1.51]
- HEXB (110471280): beta-hexosaminidase subunit beta isoform X1 [K12373; EC 3.2.1.52]
- HEXA (110483948): beta-hexosaminidase subunit alpha [K12373; EC 3.2.1.52]
- MANBA (110471153): beta-mannosidase [K01192; EC 3.2.1.25]
- MAN2B1 (110481532): lysosomal alpha-mannosidase [K12311; EC 3.2.1.24]
- HYAL1 (110469962): hyaluronidase-1 [K01197; EC 3.2.1.35]
- HYAL2 (110469963): hyaluronidase-2 [K01197; EC 3.2.1.35]
- HYAL3 (110472582): hyaluronidase-3 [K01197; EC 3.2.1.35]
- 110483505: hyaluronidase-1 [K01197; EC 3.2.1.35]
- SPAM1 (110483513): hyaluronidase PH-20 [K01197; EC 3.2.1.35]
- 110483488: arylsulfatase A [K01134; EC 3.1.6.8]
- ARSA (110484329): arylsulfatase A [K01134; EC 3.1.6.8]
- ARSB (110479755): arylsulfatase B [K01135; EC 3.1.6.12]
- ARSG (110474483): arylsulfatase G [K12381; EC 3.1.6.-]
- GALNS (110468778): N-acetylgalactosamine-6-sulfatase [K01132; EC 3.1.6.4]
- GNS (110479874): N-acetylglucosamine-6-sulfatase [K01137; EC 3.1.6.14]
- IDS (110480065): iduronate 2-sulfatase [K01136; EC 3.1.6.13]
- SGSH (110472432): N-sulphoglucosamine sulphohydrolase [K01565; EC 3.10.1.1]
- 110474006: lysosomal acid lipase/cholesteryl ester hydrolase [K01052; EC 3.1.1.13]
- 110474008: putative lysosomal acid lipase/cholesteryl ester hydrolase [K01052; EC 3.1.1.13]
- LIPA (110475305): lysosomal acid lipase/cholesteryl ester hydrolase isoform X2 [K01052; EC 3.1.1.13]
- PLA2G15 (110473020): lysosomal phospholipase A and acyltransferase [K06129; EC 3.1.1.5]
- DNASE2B (110468792): deoxyribonuclease-2-beta isoform X1 [K01158; EC 3.1.22.1]
- ACP2 (110472062): lysosomal acid phosphatase [K14410; EC 3.1.3.2]
- ACP5 (110481617): tartrate-resistant acid phosphatase type 5 [K14379; EC 3.1.3.2]
- SMPD1 (110474971): sphingomyelin phosphodiesterase [K12350; EC 3.1.4.12]
- ASAH1 (110474653): acid ceramidase [K12348; EC 3.5.1.23]
- AGA (110480856): N(4)-(beta-N-acetylglucosaminyl)-L-asparaginase [K01444; EC 3.5.1.26]
- 110469893: prosaposin isoform X1 [K12382]
- 110469904: prosaposin-like [K12382]
- GM2A (110482757): ganglioside GM2 activator [K12383]
- PPT2 (110475001): lysosomal thioesterase PPT2 [K01074; EC 3.1.2.22]
- PPT1 (110475332): palmitoyl-protein thioesterase 1 isoform X1 [K01074; EC 3.1.2.22]
- CTBS (110470636): di-N-acetylchitobiase [K12310; EC 3.2.1.-]

This pathway is Lysosome - Lonchura striata (white-rumped munia).
KEGG pathway lsr04142
Class: Cellular Processes > Transport and catabolism

Lysosomes are membrane-delimited organelles in animal cells serving as the cell's main digestive compartment to which all sorts of macromolecules are delivered for degradation. They contain more than 40 hydrolases in an acidic environment (pH of about 5). After synthesis in the ER, lysosomal enzymes are decorated with mannose-6-phosphate residues, which are recognized by mannose-6-phosphate receptors in the trans-Golgi network. They are packaged into clathrin-coated vesicles and are transported to late endosomes. Substances for digestion are acquired by the lysosomes via a series of processes including endocytosis, phagocytosis, and autophagy.
